Organism: Microsporum canis CBS 113480. Proteins placed by automatic annotation (unreviewed entries).

Member: UDP-glucose--hexose-1-phosphate uridylyltransferase (EC 2.7.7.12). Genes: MCYG_02232 (C5FFG6)
  alpha-D-galactose 1-phosphate + UDP-alpha-D-glucose = alpha-D-glucose 1-phosphate + UDP-alpha-D-galactose [RHEA:13989]
Member: UDP-glucose 4-epimerase (EC 5.1.3.2). Genes: MCYG_03569 (C5FM28)
  UDP-alpha-D-glucose = UDP-alpha-D-galactose [RHEA:22168]

Pathway: galactose metabolism (carbohydrate metabolism) in Microsporum canis CBS 113480.
